Presynaptic function of Kainate receptors

Organism: Rattus norvegicus
Source: Reactome R-RNO-500657; GO: chemical synaptic transmission (GO:0007268)

Inferred computationally, by protein orthology, from the curated human pathway; names of forms and residue numbers follow that pathway's proteins.

Part of: Activation of kainate receptors upon glutamate binding

Evidence (PubMed): 20007474

Steps:

Step 1: GRIK3 homomer binds glutamate
GRIK 3 homomer [plasma membrane] + L-Glu [extracellular region] => GRIK3 homomer glutamate complex [plasma membrane]
Where:
  GRIK 3 homomer = complex of 4 GRIK3, 2 Cl-
  L-Glu = L-glutamate(1-)
  GRIK3 homomer glutamate complex = complex of GRIK 3 homomer, L-Glu
Evidence (PubMed): 19342380

Participating genes (1): Grik3